Organism: Cuscuta australis. Proteins placed by automatic annotation (unreviewed entries).

Sub-pathway: (R)-lactate from methylglyoxal
Step 1 of 2: lactoylglutathione lyase (EC 4.4.1.5). Genes: DM860_004107 (A0A328CVC2), DM860_000191 (A0A328CVT8), DM860_003676 (A0A328DGS2)
  (R)-S-lactoylglutathione = methylglyoxal + glutathione [RHEA:19069]

Pathway: methylglyoxal degradation (secondary metabolite metabolism) in Cuscuta australis.
